A KEGG organism pathway
Organism: Rhopalosiphum maidis (corn leaf aphid) (Eukaryotes > Animals > Insects > other Insecta)
Genes are placed on KEGG's reference pathway by orthology. The organism may not use every step.

Reaction sequence 1 (genes listed for only part of it):
1) D-Glucose 1-phosphate => UDP-glucose. UTP + D-Glucose 1-phosphate <=> Diphosphate + UDP-glucose (R00289, EC 2.7.7.9). Catalysed by UTP--glucose-1-phosphate uridylyltransferase: UGP (113549361).
2) UDP-glucose => Amylose. UDP-glucose + Amylose <=> UDP + Amylose (R00292, EC 2.4.1.11). Catalysed by glycogen synthase: GlyS (113559601); glycogenin: Gyg (113552908).
3) From the substrate of step 1: D-Glucose 1-phosphate => ADP-glucose. Reaction R00948. No gene is listed for this step.
4) ADP-glucose => Amylose. Reaction R02421. No gene is listed for this step.
5) Amylose <=> Starch (R02110, EC 2.4.1.18). Catalysed by 1,4-alpha-glucan branching enzyme: AGBE (113559389).

Reaction sequence 2:
1) Starch => D-Glucose 1-phosphate. Starch + Orthophosphate <=> Amylose + D-Glucose 1-phosphate (R02111, EC 2.4.1.1). Catalysed by glycogen phosphorylase: 113560291; glycogen debranching enzyme: 113558409.
2) D-Glucose 1-phosphate <=> D-Glucose 6-phosphate (R08639, EC 5.4.2.2). Catalysed by phosphoglucomutase: Pgm1 (113555127).

Further reactions:
D-Glucose => D-Glucose 6-phosphate. ATP + D-Glucose <=> ADP + D-Glucose 6-phosphate (R00299, EC 2.7.1.1). Catalysed by hexokinase: 113558811, 113555975, 113550015.
alpha,alpha-Trehalose => D-Glucose. alpha,alpha-Trehalose + H2O <=> 2 D-Glucose (R00010, EC 3.2.1.28). Catalysed by alpha,alpha-trehalase: 113555676, 113557087, 113554875, 113559948, 113554239.
D-Glucose 6-phosphate <=> D-Fructose 6-phosphate (R00771, EC 5.3.1.9). Catalysed by glucose-6-phosphate isomerase: Pgi (113547995).
UDP-glucose + D-Glucose 6-phosphate => alpha,alpha'-Trehalose 6-phosphate. UDP-glucose + alpha-D-Glucose 6-phosphate <=> UDP + alpha,alpha'-Trehalose 6-phosphate (R02737, EC 2.4.1.15). Catalysed by trehalose 6-phosphate synthase/phosphatase: 113550184, 113550030, 113555590.
alpha,alpha'-Trehalose 6-phosphate => alpha,alpha-Trehalose. alpha,alpha'-Trehalose 6-phosphate + H2O <=> alpha,alpha-Trehalose + Orthophosphate (R02778, EC 3.1.3.12). Catalysed by trehalose 6-phosphate synthase/phosphatase: 113550184, 113550030, 113555590.
Cellulose => Cellodextrin. Cellulose + H2O <=> Cellulose + Cellodextrin (R11307, EC 3.2.1.4). Catalysed by endoglucanase: 113549889.
Cellodextrin <=> Cellobiose (R11308, EC 3.2.1.4). Catalysed by endoglucanase: 113549889.
Maltose => D-Glucose. Maltose + H2O <=> 2 D-Glucose (R00028, EC 3.2.1.20). Catalysed by alpha-glucosidase: 113552953; lysosomal alpha-glucosidase: 113560783, 113558345.
Sucrose => D-Glucose + D-Fructose. Sucrose + H2O <=> D-Fructose + D-Glucose (R00801, EC 3.2.1.20). Catalysed by alpha-glucosidase: 113552953; lysosomal alpha-glucosidase: 113560783, 113558345.
D-Fructose => D-Fructose 6-phosphate. ATP + D-Fructose <=> ADP + D-Fructose 6-phosphate (R00760, EC 2.7.1.1). Catalysed by hexokinase: 113558811, 113555975, 113550015.

Other genes on the map:
Pgm2a (113550016): phosphoglucomutase-2 [K15779; EC 5.4.2.2, 5.4.2.7]

The pathway described above: Starch and sucrose metabolism - Rhopalosiphum maidis (corn leaf aphid)
KEGG pathway rmd00500
Class: Metabolism > Carbohydrate metabolism

Modules complete in this genome:
Glycogen degradation, glycogen => glucose-6P (M00855)
Glycogen biosynthesis, glucose-1P => glycogen/starch (M00854)
